N(7)-methylguanine-tRNA biosynthesis in Paenibacillus swuensis

Class: tRNA modification. Proteins placed by automatic annotation (unreviewed entries).

Member: tRNA (guanine(46)-N(7))-methyltransferase (EC 2.1.1.33). Genes: trmB (SY83_08495, A0A172TGY0)
  guanosine(46) in tRNA + S-adenosyl-L-methionine = N(7)-methylguanosine(46) in tRNA + S-adenosyl-L-homocysteine [RHEA:42708]
